Taurine and hypotaurine metabolism - Lysinibacillus varians
KEGG pathway lgy00430
Organism: Lysinibacillus varians (Prokaryotes > Bacteria > Bacilli > Lysinibacillus)
The steps and any description are KEGG's general ones. This genome's genes are matched to them by orthology.
Class: Metabolism > Metabolism of other amino acids

## Reactions
* Acetyl-CoA <=> Acetyl phosphate. Acetyl-CoA + Orthophosphate <=> CoA + Acetyl phosphate (R00230, EC 2.3.1.8). Catalysed by putative phosphotransacetylase: T479_08285, T479_08290.
* L-Glutamate => 2-Oxoglutarate. L-Glutamate + NAD+ + H2O <=> 2-Oxoglutarate + Ammonia + NADH + H+ (R00243, EC 1.4.1.2). Catalysed by glutamate dehydrogenase: T479_18370.
* Taurine + Pyruvate <=> Sulfoacetaldehyde + L-Alanine (R05652, EC 2.6.1.77). Catalysed by taurine-pyruvate aminotransferase: T479_02320.
* L-Alanine <=> Pyruvate. L-Alanine + NAD+ + H2O <=> Pyruvate + Ammonia + NADH + H+ (R00396, EC 1.4.1.1). Catalysed by alanine dehydrogenase: T479_17590.
